# Mismatch repair - Microlunatus phosphovorus
KEGG pathway mph03430
Organism: Microlunatus phosphovorus (Prokaryotes > Bacteria > Actinomycetota > Microlunatus)
Genes are placed on KEGG's reference pathway by orthology. The organism may not use every step.
Class: Genetic Information Processing > Replication and repair

Genes
ligA (MLP_29590): DNA ligase [K01972; EC 6.5.1.2]
dnaE (MLP_28710): DNA polymerase III subunit alpha [K02337; EC 2.7.7.7]
dnaN (MLP_00030): DNA polymerase III subunit beta [K02338; EC 2.7.7.7]
holA (MLP_34540): DNA polymerase III subunit delta [K02340; EC 2.7.7.7]
holB (MLP_49640): DNA polymerase III subunit delta' [K02341; EC 2.7.7.7]
dnaQ (MLP_41730): DNA polymerase III subunit epsilon [K02342; EC 2.7.7.7]
dnaX (MLP_50400): DNA polymerase III subunit gamma/tau [K02343; EC 2.7.7.7]
ssb (MLP_37140): single-strand DNA-binding protein [K03111]
MLP_37260: single-strand DNA-binding protein [K03111]
ssb (MLP_53020): single-strand DNA-binding protein [K03111]
xseA (MLP_43650): exodeoxyribonuclease VII large subunit [K03601; EC 3.1.11.6]
xseB (MLP_43660): putative exodeoxyribonuclease VII small subunit [K03602; EC 3.1.11.6]
uvrD1 (MLP_12460): ATP-dependent DNA helicase UvrD1 [K03657; EC 5.6.2.4]
uvrD2 (MLP_31600): ATP-dependent DNA helicase UvrD2 [K03657; EC 5.6.2.4]
MLP_31820: putative ATP-dependent DNA helicase [K03657; EC 5.6.2.4]
